One subsystem of AGORA2 Eggerthella lenta CC75D52, a genome-scale metabolic model of Eggerthella lenta CC75D52, version 2.01: 12 reactions and 26 genes.

reaction | equation | compartment | EC | gene rule | PMID
L-Arogenate hydro-lyase | L-Arogenate + H+ => CO2 + H2O + L-phenylalanine | cytosol | 4.2.1.51 | Eggerthella_lenta_CC75D52.CDS.2951 or Eggerthella_lenta_CC75D52.CDS.2951_CDS | -
Phenylalanine Transaminase | 2-Oxoglutarate + L-phenylalanine <=> L-glutamate + keto-phenylpyruvate | cytosol | 2.6.1.1, 2.6.1.42, 2.6.1.5, 2.6.1.57, 2.6.1.58, 2.6.1.9 | (Eggerthella_lenta_CC75D52.CDS.1988 or Eggerthella_lenta_CC75D52.CDS.1988_CDS) or (unknown gene and (Eggerthella_lenta_CC75D52.CDS.527 or Eggerthella_lenta_CC75D52.CDS.527_CDS)) | -
L-Phenylalanine Carboxy-Lyase | H+ + L-phenylalanine => CO2 + 2-phenylethanamine | cytosol | 4.1.1.28, 4.1.1.53 | Eggerthella_lenta_CC75D52.CDS.1286_CDS or Eggerthella_lenta_CC75D52.CDS.1286 | -
3-deoxy-D-arabino-heptulosonate 7-phosphate synthetase | D-Erythrose 4-phosphate + H2O + Phosphoenolpyruvate => 2-Dehydro-3-deoxy-D-arabino-heptonate 7-phosphate + phosphate | cytosol | 4.1.2.15 | (Eggerthella_lenta_CC75D52.CDS.398 or Eggerthella_lenta_CC75D52.CDS.398_CDS) and unknown genes | -
3-dehydroquinate synthase | 2-Dehydro-3-deoxy-D-arabino-heptonate 7-phosphate => 3-Dehydroquinate + phosphate | cytosol | 4.2.3.4 | Eggerthella_lenta_CC75D52.CDS.49 or Eggerthella_lenta_CC75D52.CDS.49_CDS | -
3-dehydroquinate dehydratase, irreversible | 3-Dehydroquinate => 3-Dehydroshikimate + H2O | cytosol | 4.2.1.10 | Eggerthella_lenta_CC75D52.CDS.50_CDS or Eggerthella_lenta_CC75D52.CDS.50 | -
shikimate dehydrogenase | 3-Dehydroshikimate + H+ + NADPH <=> NADP+ + Shikimate | cytosol | 1.1.1.25 | Eggerthella_lenta_CC75D52.CDS.46_CDS or Eggerthella_lenta_CC75D52.CDS.46 | -
shikimate kinase | ATP + Shikimate => ADP + H+ + Shikimate 5-phosphate | cytosol | 2.7.1.71 | Eggerthella_lenta_CC75D52.CDS.2754 or Eggerthella_lenta_CC75D52.CDS.48_CDS or Eggerthella_lenta_CC75D52.CDS.2754_CDS or Eggerthella_lenta_CC75D52.CDS.48 | -
3-phosphoshikimate 1-carboxyvinyltransferase | Phosphoenolpyruvate + Shikimate 5-phosphate <=> 5-O-(1-Carboxyvinyl)-3-phosphoshikimate + phosphate | cytosol | 2.5.1.19 | Eggerthella_lenta_CC75D52.CDS.644 or Eggerthella_lenta_CC75D52.CDS.644_CDS | -
chorismate synthase | 5-O-(1-Carboxyvinyl)-3-phosphoshikimate => chorismate + phosphate | cytosol | 4.2.3.5 | Eggerthella_lenta_CC75D52.CDS.47 or Eggerthella_lenta_CC75D52.CDS.47_CDS | -
L-arogenate:2-oxoglutarate aminotransferase | L-Arogenate + Oxaloacetate <=> L-aspartate + Prephenate | cytosol | 2.6.1.57 | Eggerthella_lenta_CC75D52.CDS.1988 or Eggerthella_lenta_CC75D52.CDS.1988_CDS | -
prephenate dehydratase | H+ + Prephenate => CO2 + H2O + keto-phenylpyruvate | cytosol | 4.2.1.51 | (Eggerthella_lenta_CC75D52.CDS.578 or Eggerthella_lenta_CC75D52.CDS.578_CDS) or (Eggerthella_lenta_CC75D52.CDS.2951_CDS or Eggerthella_lenta_CC75D52.CDS.2951) | -

Subsystem: Phenylalanine metabolism